# Protein homeostasis > ubiquitin-proteasome system > ubiquitin-fold protein conjugation > ubiquitin conjugation (ubiquitylation) > ubiquitin-ligase E3 activities > RBR-type E3 ligase activities > E3 ubiquitin ligase (ARA54)

Organism: Lonicera japonica
Source: MapMan bin assignment (PLAZA 5.0)

Genes assigned to this bin (1):
- Lj2A235G62

Identifier: 19.2.2.1.4.4.2
Parent bin: Protein homeostasis > ubiquitin-proteasome system > ubiquitin-fold protein conjugation > ubiquitin conjugation (ubiquitylation) > ubiquitin-ligase E3 activities > RBR-type E3 ligase activities
